Pathway: Riboflavin metabolism - Adelges cooleyi (spruce gall adelgid)
KEGG pathway acoo00740
Organism: Adelges cooleyi (spruce gall adelgid) (Eukaryotes > Animals > Insects > other Insecta)
The steps and any description are KEGG's general ones. This genome's genes are matched to them by orthology.
Class: Metabolism > Metabolism of cofactors and vitamins

Reactions
* Riboflavin => FMN. ATP + Riboflavin <=> ADP + FMN (R00549, EC 2.7.1.26). Catalysed by riboflavin kinase: Rfk (126844156).
* FMN => Riboflavin. FMN + H2O <=> Riboflavin + Orthophosphate (R00548, EC 3.1.3.2). Catalysed by low molecular weight phosphotyrosine protein phosphatase: 126838045; lysosomal acid phosphatase: 126838179, 126840830, 126844308, 126846686, 126846795, 126846797.
* Riboflavin => Reduced riboflavin. Reduced riboflavin + NADP+ <=> Riboflavin + NADPH + H+ (R05707, EC 1.5.1.30). Catalysed by biliverdin reductase / flavin reductase: 126833512.
* FAD => FADH2. FAD + NADPH + H+ <=> FADH2 + NADP+ (R09520, EC 1.5.1.30). Catalysed by biliverdin reductase / flavin reductase: 126833512.
